DTTP biosynthesis in Nocardioides terrae

Class: Pyrimidine metabolism. Proteins placed by automatic annotation (unreviewed entries).

Member: thymidylate synthase (EC 2.1.1.45). Genes: thyA (SAMN04487968_107196, A0A1I1K6I9)
  dUMP + (6R)-5,10-methylene-5,6,7,8-tetrahydrofolate = 7,8-dihydrofolate + dTMP [RHEA:12104]
